Lelliottia_amnigena_S30_bc30_testmultiplegenomes (TheMEMOLab/SalmonMicrobialGenomeAtlas_SMGA): Methane metabolism
Organism: Lelliottia amnigena
7 reactions and 10 genes.
The model file names no subsystems; reactions are grouped by the subsystem or pathway that their identifiers have in BiGG, VMH, KEGG or MetaCyc, so a group may be only a fragment of its pathway.

- Hydrogen + coF240 <=> coF240h in the cytosol. Hydrogen Coenzyme F420 oxidoreductase (EC 1.12.98.1), encoded by Lelliottia_amnigena_S30_bc30__testmultiplegenomes.RAST.CDS.3440 or Lelliottia_amnigena_S30_bc30__testmultiplegenomes.RAST.CDS.214.
- H2O + S-Formylglutathione <=> H+ + Reduced glutathione + Formate in the cytosol. S Formylglutathione hydrolase (EC 3.1.2.12), encoded by Lelliottia_amnigena_S30_bc30__testmultiplegenomes.RAST.CDS.3697.
- Reduced glutathione + Formaldehyde <=> Hydroxymethylglutathione in the cytosol. S hydroxymethylglutathione synthase (EC 4.4.1.22), encoded by unknown gene.
- NAD+ + Hydroxymethylglutathione <=> H+ + NADH + S-Formylglutathione in the cytosol. S hydroxymethylglutathione dehydrogenase (EC 1.-.-.-, 1.1.1.284), encoded by Lelliottia_amnigena_S30_bc30__testmultiplegenomes.RAST.CDS.4710.
- ATP + D-Fructose 6-phosphate => H+ + ADP + D-Fructose 1,6-bisphosphate in the cytosol. ATP D fructose 6 phosphate 1 phosphotransferase (EC 2.7.1.11), encoded by Lelliottia_amnigena_S30_bc30__testmultiplegenomes.RAST.CDS.354 or Lelliottia_amnigena_S30_bc30__testmultiplegenomes.RAST.CDS.2248.
- H2O + D-Fructose 1,6-bisphosphate => Phosphate + D-Fructose 6-phosphate in the cytosol. D Fructose 1 6 bisphosphate 1 phosphohydrolase (EC 3.1.3.11), encoded by Lelliottia_amnigena_S30_bc30__testmultiplegenomes.RAST.CDS.1672 or Lelliottia_amnigena_S30_bc30__testmultiplegenomes.RAST.CDS.2256.
- D-Fructose 1,6-bisphosphate <=> Dihydroxyacetone phosphate + Glyceraldehyde 3-phosphate in the cytosol. D fructose 1 6 bisphosphate D glyceraldehyde 3 phosphate lyase glycerone phosphate forming (EC 4.1.2.13), encoded by Lelliottia_amnigena_S30_bc30__testmultiplegenomes.RAST.CDS.3031 or Lelliottia_amnigena_S30_bc30__testmultiplegenomes.RAST.CDS.3752.